Pyruvate fermentation to lactate in Candidatus Phytoplasma ziziphi

Class: Fermentation. Proteins placed by automatic annotation (unreviewed entries).

Sub-pathway: (S)-lactate from pyruvate
Step 1 of 1: L-lactate dehydrogenase (EC 1.1.1.27). Genes: ldh (CWO85_02735, A0A660HN23)
  (S)-lactate + NAD(+) = pyruvate + NADH + H(+) [RHEA:23444]
